# Drug metabolism - other enzymes - Asterias amurensis (Northern Pacific seastar)
KEGG pathway aamu00983
Organism: Asterias amurensis (Northern Pacific seastar) (Eukaryotes > Animals > other Deuterostomes > Echinoderms)
Derived from the reference map by orthology, which does not show that the pathway is active here.
Only part of this genome's gene assignments is listed here.
Class: Metabolism > Xenobiotics biodegradation and metabolism

Reactions:
  Capecitabine (JAN/USP/INN) => 5'-Deoxy-5-fluorocytidine. Capecitabine + H2O <=> 5'-Deoxy-5-fluorocytidine + 1-Pentanol + CO2 (R08220, EC 3.1.1.1). Catalysed by carboxylesterase 2: 139936702.
  5'-Deoxy-5-fluorocytidine => Doxifluridine (JP19/INN). 5'-Deoxy-5-fluorocytidine + H2O <=> 5'-Deoxy-5-fluorouridine + Ammonia (R08221, EC 3.5.4.5). Catalysed by cytidine deaminase: 139950789.
  Doxifluridine (JP19/INN) => Fluorouracil (JP19/USP/INN). 5'-Deoxy-5-fluorouridine + Orthophosphate <=> 5-FU + 5-Deoxyribose-1-phosphate (R08222, EC 2.4.2.4). Catalysed by thymidine phosphorylase: 139945962.
  Fluorouracil (JP19/USP/INN) => 5,6-Dihydro-5-fluorouracil. 5-FU + NADPH + H+ <=> 5,6-Dihydro-5-fluorouracil + NADP+ (R08226, EC 1.3.1.2). Catalysed by dihydropyrimidine dehydrogenase (NADP+): 139945941.
  5,6-Dihydro-5-fluorouracil => alpha-Fluoro-beta-ureidopropionic acid. 5,6-Dihydro-5-fluorouracil + H2O <=> alpha-Fluoro-beta-ureidopropionic acid (R08227, EC 3.5.2.2). Catalysed by dihydropyrimidinase: 139942562.
  alpha-Fluoro-beta-ureidopropionic acid => alpha-Fluoro-beta-alanine. alpha-Fluoro-beta-ureidopropionic acid + H2O <=> alpha-Fluoro-beta-alanine + CO2 + Ammonia (R08228, EC 3.5.1.6). Catalysed by beta-ureidopropionase: 139939175.
  Fluorouracil (JP19/USP/INN) <=> 5-Fluorouridine. 5-FU + alpha-D-Ribose 1-phosphate <=> 5-Fluorouridine + Orthophosphate (R08229, EC 2.4.2.3). Catalysed by uridine phosphorylase: 139936897.
  5-Fluorouridine => 5-Fluorouridine monophosphate. 5-Fluorouridine + ATP <=> 5-Fluorouridine monophosphate + ADP (R08232, EC 2.7.1.48). Catalysed by uridine kinase: 139948048, 139952057.
  5-Fluorouridine monophosphate => 5-Fluorouridine diphosphate. ATP + 5-Fluorouridine monophosphate <=> ADP + 5-Fluorouridine diphosphate (R11891, EC 2.7.4.14). Catalysed by UMP-CMP kinase: 139946148.
  5-Fluorouridine diphosphate => 5-Fluorodeoxyuridine diphosphate. 5-Fluorodeoxyuridine diphosphate + Thioredoxin disulfide + H2O <=> 5-Fluorouridine diphosphate + Thioredoxin (R11893, EC 1.17.4.1). Catalysed by ribonucleoside-diphosphate reductase subunit M1: 139936018.
  5-Fluorodeoxyuridine diphosphate => 5-Fluorodeoxyuridine triphosphate. ATP + 5-Fluorodeoxyuridine diphosphate <=> ADP + 5-Fluorodeoxyuridine triphosphate (R11895, EC 2.7.4.6). Catalysed by nucleoside-diphosphate kinase: 139945110.
  5-Fluorodeoxyuridine triphosphate => 5-Fluorodeoxyuridine monophosphate. 5-Fluorodeoxyuridine triphosphate + H2O <=> 5-Fluorodeoxyuridine monophosphate + Diphosphate (R11896, EC 3.6.1.23). Catalysed by dUTP diphosphatase: 139936922.
  5-Fluorodeoxyuridine monophosphate => 5-Fluorodeoxyuridine diphosphate. ATP + 5-Fluorodeoxyuridine monophosphate <=> ADP + 5-Fluorodeoxyuridine diphosphate (R11892, EC 2.7.4.14). Catalysed by UMP-CMP kinase: 139946148.
  5-Fluorouridine diphosphate => 5-Fluorouridine triphosphate. ATP + 5-Fluorouridine diphosphate <=> ADP + 5-Fluorouridine triphosphate (R11894, EC 2.7.4.6). Catalysed by nucleoside-diphosphate kinase: 139945110.
  Fluorouracil (JP19/USP/INN) <=> Floxuridine (USP/INN). 5-FU + 2-Deoxy-D-ribose 1-phosphate <=> 5-Fluorodeoxyuridine + Orthophosphate (R08230, EC 2.4.2.4). Catalysed by thymidine phosphorylase: 139945962.
  Floxuridine (USP/INN) => 5-Fluorodeoxyuridine monophosphate. 5-Fluorodeoxyuridine + ATP <=> 5-Fluorodeoxyuridine monophosphate + ADP (R08233, EC 2.7.1.21). Catalysed by thymidine kinase: 139951062.
  Fluorouracil (JP19/USP/INN) => 5-Fluorouridine monophosphate. 5-FU + 5-Phospho-alpha-D-ribose 1-diphosphate <=> 5-Fluorouridine monophosphate + Diphosphate (R08231, EC 2.4.2.10). Catalysed by uridine monophosphate synthetase: 139935727.
  Mercaptopurine (INN) => 6-Thiourate. 6-Mercaptopurine + 2 H2O + 2 Oxygen <=> 6-Thiourate + 2 Hydrogen peroxide (R08235, EC 1.17.3.2). Catalysed by xanthine dehydrogenase/oxidase: 139934842, 139946208.
  6-Methylmercaptopurine => 6-Methylthiopurine 5'-monophosphate ribonucleotide. 6-Methylmercaptopurine + 5-Phospho-alpha-D-ribose 1-diphosphate <=> 6-Methylthiopurine 5'-monophosphate ribonucleotide + Diphosphate (R08238, EC 2.4.2.8). Catalysed by hypoxanthine phosphoribosyltransferase: 139948902.
  Mercaptopurine (INN) => 6-Thioinosine-5'-monophosphate. 6-Mercaptopurine + 5-Phospho-alpha-D-ribose 1-diphosphate <=> 6-Thioinosine-5'-monophosphate + Diphosphate (R08237, EC 2.4.2.8). Catalysed by hypoxanthine phosphoribosyltransferase: 139948902.
  6-Thioinosine-5'-monophosphate => 6-Thioxanthine 5'-monophosphate. 6-Thioinosine-5'-monophosphate + NAD+ + H2O <=> 6-Thioxanthine 5'-monophosphate + NADH + H+ (R08240, EC 1.1.1.205). Catalysed by IMP dehydrogenase: 139953232.
  6-Thioxanthine 5'-monophosphate => 6-Thioguanosine monophosphate. 6-Thioxanthine 5'-monophosphate + ATP + L-Glutamine + H2O <=> 6-Thioguanosine monophosphate + AMP + Diphosphate + L-Glutamate (R08244, EC 6.3.5.2). Catalysed by GMP synthase (glutamine-hydrolysing): 139950336.
  6-Mercaptopurine ribonucleoside triphosphate => 6-Thioinosine-5'-monophosphate. 6-Mercaptopurine ribonucleoside triphosphate + H2O <=> 6-Thioinosine-5'-monophosphate + Diphosphate (R08243, EC 3.6.1.66). Catalysed by XTP/dITP diphosphohydrolase: 139947853.
  Tioguanine (INN) => 6-Thioguanosine monophosphate. Thioguanine + 5-Phospho-alpha-D-ribose 1-diphosphate <=> 6-Thioguanosine monophosphate + Diphosphate (R08245, EC 2.4.2.8). Catalysed by hypoxanthine phosphoribosyltransferase: 139948902.
  Irinotecan (INN) => SN-38. Irinotecan + H2O <=> SN-38 + 1,4'-Bipiperidine-1'-carboxylic acid (R08255, EC 3.1.1.1). Catalysed by carboxylesterase 2: 139936702.
  SN-38 => SN38 glucuronide. SN-38 + UDP-glucuronate <=> SN38 glucuronide + UDP (R08259, EC 2.4.1.17). Catalysed by glucuronosyltransferase: 139935262, 139948853.
  SN38 glucuronide => SN-38. SN38 glucuronide + H2O <=> SN-38 + D-Glucuronate (R08260, EC 3.2.1.31). Catalysed by beta-glucuronidase: 139938343.
  NPC => SN-38. NPC + H2O <=> SN-38 + 4-Amino-1-piperidinecarboxylic acid (R08258, EC 3.1.1.1). Catalysed by carboxylesterase 2: 139936702.
